Organism: Zea mays

Receptors in cell-cell communication lists:
A0A3L6DCL9: listed by PlantPhoneDB; from orthologs
C4JBD1: listed by PlantPhoneDB; from orthologs
K7VD92: listed by PlantPhoneDB; from orthologs

Ligand: A0A3L6EFQ6